RNA processing > organelle machinery > post-transcriptional gene expression regulation > plastidial RNA processing factor (PPR287)
Anthoceros agrestis, MapMan bin assignment (PLAZA 5.0)

Identifier: 16.11.5.6
Parent bin: RNA processing > organelle machinery > post-transcriptional gene expression regulation

Genes assigned to this bin (1):
- AagrBONN_evm.TU.Sc2ySwM_368.1444
